Phosphatidylglycerol biosynthesis in Emcibacter nanhaiensis

Class: Phospholipid metabolism. Proteins placed by automatic annotation (unreviewed entries).

Sub-pathway: phosphatidylglycerol from CDP-diacylglycerol
Step 2 of 2: phosphatidylglycerophosphatase (EC 3.1.3.27). Genes: FIV46_02965 (A0A501PTG8)
  a 1,2-diacyl-sn-glycero-3-phospho-(1'-sn-glycero-3'-phosphate) + H2O = a 1,2-diacyl-sn-glycero-3-phospho-(1'-sn-glycerol) + phosphate [RHEA:33751]
